Circadian rhythm

Organism: Saccharum spontaneum
Source: Plant Reactome R-SSP-8933811; GO: circadian rhythm (GO:0007623)

Inferred computationally, by protein orthology, from the curated rice pathway; names of forms and residue numbers follow that pathway's proteins.

Steps (the source gives no order; links and order are inferred where one step's product is used by another):

Step 1: conversion of active PHYA into inactive PHYA
Equation: Homologues of PrA (active) → Homologues of PrA (inactive)
Location: cytosol
Where:
  Homologues of PrA = any of Sspon.01G0027320-2C, Sspon.01G0027350-2C
Next: step 3, step 2

Step 2: conversion of inactive PHYA into active PHYA
Equation: Homologues of PrA (inactive) → Homologues of PrA (active)
Location: cytosol
Next: step 3, step 1

Step 3: translocation of PHYA from cytosol to nucleoplasm
Equation: Homologues of PrA [cytosol] → Homologues of PfrA [nucleoplasm]
Where:
  Homologues of PfrA = any of Sspon.01G0027320-2C, Sspon.01G0027350-2C
Next: step 4

Step 4: Formation of PIF3:PhyA complex unde red light
Equation: Sspon.03G0016180-2B + Homologues of PfrA → PIF3:PHYA
Location: nucleoplasm
Where:
  PIF3:PHYA = complex of Sspon.03G0016180-2B, Homologues of PfrA
Next: step 8

Step 5: Expression of ELF3
Outputs: Homologues of ELF3
Location: nucleoplasm
Where:
  Homologues of ELF3 = any of Sspon.07G0000600-2C, Sspon.03G0013050-2B, Sspon.03G0013050-1A
Next: step 6

Step 6: Expression of PRR95
Outputs: Sspon.02G0009350-2B
Location: nucleoplasm
Negative regulators: Homologues of ELF3
Next: step 8

Step 7: Expression of PRR37/73
Outputs: Sspon.05G0026210-1B + Homologues of PRR37
Location: nucleoplasm
Where:
  Homologues of PRR37 = any of Sspon.06G0001410-2B, Sspon.06G0001410-1A
Next: step 8

Step 8: Expression of CCA1
Outputs: Sspon.06G0010960-1A
Location: nucleoplasm
Activators (+): CK2 alpha:CK2 beta | PIF3:PHYA
Negative regulators: Sspon.05G0026210-1B | Homologues of PRR59 | Sspon.02G0009350-2B | Homologues of PRR37 | Homologues of CHE
Where:
  CK2 alpha:CK2 beta = complex of CK2 beta, Homologues of CK2 alpha
  CK2 beta = any of Sspon.01G0014780-4D, Sspon.02G0007100-1P
  Homologues of CK2 alpha = any of Sspon.01G0028760-1A, Sspon.01G0045720-1B
  Homologues of PRR59 = any of Sspon.05G0019000-2B, Sspon.05G0019000-4D
  Homologues of CHE = any of Sspon.04G0000170-3D, Sspon.04G0000170-2C
Next: step 10, step 9

Step 9: Phosphorylation of CCA1
Equation: Sspon.06G0010960-1A + ATP → ADP + phosphorylated Sspon.06G0010960-1A
Location: nucleoplasm
Enzyme or catalyst: CK2 alpha:CK2 beta, protein serine/threonine kinase activity (EC 2.7.11.-)
Next: step 10

Step 10: Expression of PRR1/TOC1
Outputs: Homologues of TOC1
Location: nucleoplasm
Activators (+): Homologues of OsGI
Negative regulators: Sspon.06G0010960-1A
Where:
  Homologues of TOC1 = any of Sspon.04G0008300-4D, Sspon.04G0008300-3C, Sspon.04G0008300-1T
  Homologues of OsGI = any of Sspon.03G0022360-1A, Sspon.03G0022360-1T
Next: step 11, step 17

Step 11: Expression of CHE
Outputs: Homologues of CHE
Location: nucleoplasm
Negative regulators: Homologues of TOC1
Next: step 8

Step 12: conversion of active PHYB into inactive PHYB
Equation: Homologues of PrB (active) → Homologues of PrB (inactive)
Location: cytosol
Activators (+): Far-red light
Where:
  Homologues of PrB = any of Sspon.01G0008330-1P, Sspon.01G0008330-1A, Sspon.01G0008330-4D
  Far-red light = photon
Next: step 14, step 13

Step 13: conversion of inactive PHYB into active PHYB
Equation: Homologues of PrB (inactive) → Homologues of PrB (active)
Location: cytosol
Activators (+): Red light
Negative regulators: Homologues of ELF3
Where:
  Red light = photon
Next: step 14, step 12

Step 14: translocation of PHYB from cytosol to nucleoplasm
Equation: Homologues of PrB [cytosol] → Homologues of PfrB [nucleoplasm]
Where:
  Homologues of PfrB = any of Sspon.01G0008330-1P, Sspon.01G0008330-1A, Sspon.01G0008330-4D
Next: step 15

Step 15: Formation of PIF3:PhyB complex under red light
Equation: Sspon.03G0016180-2B + Homologues of PfrB → PIF3:PHYB
Location: nucleoplasm
Where:
  PIF3:PHYB = complex of Sspon.03G0016180-2B, Homologues of PfrB

Step 16: Stabilization of ZTL
Equation: ZTL + Homologues of OsGI → ZTL:GI
Location: nucleoplasm
Enzyme or catalyst: ZTL, blue light photoreceptor activity
Where:
  ZTL = any of Homologues of ZTL, Sspon.04G0018300-1A
  Homologues of ZTL = any of Sspon.08G0002770-3C, Sspon.08G0002770-4D
  ZTL:GI = complex of ZTL, Homologues of OsGI
Next: step 17

Step 17: ubiquitin mediated degradation of TOC1
Inputs: Homologues of TOC1
Location: nucleoplasm
Negative regulators: ZTL:GI

Step 18: ubiquitin mediated degradation of GI protein
Inputs: Homologues of OsGI
Location: nucleoplasm
Negative regulators: COP1:ELF3
Where:
  COP1:ELF3 = complex of Ghost homologue of COP1, Homologues of ELF3

Step 19: Formation of FKF1:GI complex under blue light
Equation: Sspon.06G0025360-3D + Homologues of OsGI → FKF1:GI
Location: nucleoplasm
Enzyme or catalyst: Sspon.06G0025360-3D, blue light photoreceptor activity
Where:
  FKF1:GI = complex of Sspon.06G0025360-3D, Homologues of OsGI

Step 20: Activation of CRY
Outputs: CRY
Location: nucleoplasm
Activators (+): Blue light
Where:
  CRY = any of Homologues of CRY1, Homologues of CRY2
  Homologues of CRY1 = any of Sspon.04G0009930-4D, Sspon.04G0009930-1P
  Homologues of CRY2 = any of Sspon.08G0026940-1C, Sspon.08G0026940-2D
  Blue light = photon

Step 21: ubiquitin mediated degradation of HY5
Inputs: Sspon.04G0027810-1B
Location: nucleoplasm
Negative regulators: COP1:SPA1
Where:
  COP1:SPA1 = complex of Ghost homologue of COP1, Homologues of SPA1
  Homologues of SPA1 = any of Sspon.07G0030180-1C, Sspon.07G0001730-2B, Sspon.07G0001730-3C, Sspon.07G0001730-1A

Participating genes (40): Sspon.01G0008330-1A, Sspon.01G0008330-1P, Sspon.01G0008330-4D, Sspon.01G0014780-4D, Sspon.01G0027320-2C, Sspon.01G0027350-2C, Sspon.01G0028760-1A, Sspon.01G0045720-1B, Sspon.02G0007100-1P, Sspon.02G0009350-2B, Sspon.03G0013050-1A, Sspon.03G0013050-2B, Sspon.03G0016180-2B, Sspon.03G0022360-1A, Sspon.03G0022360-1T, Sspon.04G0000170-2C, Sspon.04G0000170-3D, Sspon.04G0008300-1T, Sspon.04G0008300-3C, Sspon.04G0008300-4D, Sspon.04G0009930-1P, Sspon.04G0009930-4D, Sspon.04G0018300-1A, Sspon.04G0027810-1B, Sspon.05G0019000-2B, Sspon.05G0019000-4D, Sspon.05G0026210-1B, Sspon.06G0001410-1A, Sspon.06G0001410-2B, Sspon.06G0010960-1A, Sspon.06G0025360-3D, Sspon.07G0000600-2C, Sspon.07G0001730-1A, Sspon.07G0001730-2B, Sspon.07G0001730-3C, Sspon.07G0030180-1C, Sspon.08G0002770-3C, Sspon.08G0002770-4D, Sspon.08G0026940-1C, Sspon.08G0026940-2D